MapMan bin: Vesicle trafficking > post-Golgi trafficking > vesicle tethering > RAB-GTPase membrane association > RAB-GDI displacement factor (GDF) activities > B-G-class Rab-GDF protein
Species: Solanum lycopersicum
Database: MapMan bin assignment (PLAZA 5.0)
Identifier: 22.3.4.4.3.2
Parent bin: Vesicle trafficking > post-Golgi trafficking > vesicle tethering > RAB-GTPase membrane association > RAB-GDI displacement factor (GDF) activities

Genes assigned to this bin (7):
- Solyc01g097230.4
- Solyc09g083320.1
- Solyc09g066000.1
- LOC101258389 (PRA1 family protein G2)
- LOC101245109 (PRA1 family protein B4)
- LOC101263325 (PRA1 family protein B3)
- Solyc03g121460.1
